A KEGG organism pathway
Organism: Trachemys scripta elegans (red-eared slider) (Eukaryotes > Animals > Reptiles > Testudines)
Genes are placed on KEGG's reference pathway by orthology. The organism may not use every step.

Interactions and regulation (reference wiring, genes placed by orthology):
- The complex of IGF1R + INS activates IRS1/IRS2/IRS4.
- The complex of IGF1R + INS indirectly activates HRAS group (HRAS, KRAS, NRAS, MRAS, RRAS2).
- IRS1/IRS2/IRS4 activates PIK3CD group (PIK3CD, PIK3CA, PIK3CB, PIK3R2, PIK3R1, 117881251 [PIK3R1_2_3]).
- PIK3CD group activates Phosphatidylinositol-3,4,5-trisphosphate by phosphorylation.
- Phosphatidylinositol-3,4,5-trisphosphate activates PDPK1.
- PDPK1 activates AKT3/AKT1/AKT2 by phosphorylation.
- AKT3/AKT1/AKT2 inhibits the complex of TSC2 + TSC1 by phosphorylation.
- The complex of TSC2 + TSC1 inhibits RHEB.
- RHEB activates the complex of RPTOR + DEPTOR/117873919 [DEPTOR]/117885347 [DEPTOR] + MTOR + MLST8.
- The complex of RPTOR + DEPTOR/117873919 [DEPTOR]/117885347 [DEPTOR] + MTOR + MLST8 activates IGBP1 and RPS6KB1/RPS6KB2.
- The complex of RPTOR + DEPTOR/117873919 [DEPTOR]/117885347 [DEPTOR] + MTOR + MLST8 inhibits ULK1/ULK2 and ATG13 by phosphorylation.
- RPS6KB1/RPS6KB2 indirectly inhibits IRS1/IRS2/IRS4.
- IGBP1 activates PPP2CB.
- PPP2CB inhibits ULK1/ULK2 by dephosphorylation.
- ULK1/ULK2 activates ATG2B/ATG2A, RB1CC1, ATG13, BECN1, AMBRA1 and SMCR8 by phosphorylation.
- ULK1/ULK2 activates ATG14.
- ULK1/ULK2 binds ATG101.
- ATG13 activates ATG9A, ATG14 and VMP1.
- ATG13 binds RB1CC1 and ATG101.
- RB1CC1 activates ATG16L1/ATG16L2.
- VMP1 activates BECN1.
- BECN1 activates NRBF2 and PIK3C3.
- NRBF2 activates PIK3C3.
- PIK3C3 activates 1-Phosphatidyl-D-myo-inositol by phosphorylation.
- ATG14 activates NRBF2.
- ATG14 binds BECN1.
- ATG2B/ATG2A binds WIPI2/WIPI1/WDR45B.
- WIPI2/WIPI1/WDR45B activates ATG16L1/ATG16L2.
- AMBRA1 activates BECN1 by phosphorylation.
- AMBRA1 activates TRAF6.
- TRAF6 activates ULK1/ULK2 by ubiquitination.
- HRAS group indirectly activates PDPK1.
- HRAS group activates RAF1.
- RAF1 activates MAP2K1/MAP2K2 by phosphorylation.
- MAP2K1/MAP2K2 activates MAPK1 by phosphorylation.
- MAPK1 activates the complex of TSC2 + TSC1 by phosphorylation.
- PTEN inhibits Phosphatidylinositol-3,4,5-trisphosphate by dephosphorylation.
- DEPTOR/117873919 [DEPTOR]/117885347 [DEPTOR] inhibits MTOR.
- The complex of TBK1 + TANK activates SMCR8 by phosphorylation.
- The complex of C9orf72 + WDR41 + SMCR8 activates RAB8A/RAB39B/117868276 [RAB39B].
- RAB8A/RAB39B/117868276 [RAB39B] binds GDP.
- RAB8A/RAB39B/117868276 [RAB39B] binds GTP.
- RAB8A/RAB39B/117868276 [RAB39B] activates SQSTM1.
- RAB1A/117889165 [RAB1A] activates C9orf72.
- C9orf72 binds ULK1/ULK2, ATG13 and RB1CC1.
- HIF1A indirectly activates DDIT4 and BNIP3.
- BNIP3 inhibits RHEB and the complex of BCL2 + BCL2L1.
- The complex of BCL2 + BCL2L1 inhibits BECN1.
- DDIT4 activates the complex of TSC2 + TSC1.
- PRKCD activates MAPK10/MAPK8/MAPK9.
- MAPK10/MAPK8/MAPK9 inhibits the complex of BCL2 + BCL2L1 by phosphorylation.
- The complex of 117882525 [RRAGA_B] + RRAGC/RRAGD activates the complex of RPTOR + DEPTOR/117873919 [DEPTOR]/117885347 [DEPTOR] + MTOR + MLST8.
- MLST8 binds MTOR.
- STK11 activates PRKAA1/PRKAA2 by phosphorylation.
- PRKAA1/PRKAA2 activates the complex of TSC2 + TSC1 by phosphorylation.
- PRKAA1/PRKAA2 inhibits RPTOR by phosphorylation.
- RPTOR binds MTOR.
- CAMKK2 activates PRKAA1/PRKAA2 by phosphorylation.
- MAP3K7 activates PRKAA1/PRKAA2 by phosphorylation.
- PRKACB group (PRKACB, 117888473 [PKA], 117888475 [PKA], 117888815 [PKA], 117889034 [PKA]) inhibits PRKAA1/PRKAA2, ULK1/ULK2, ATG13 and GABARAPL2 group (GABARAPL2, MAP1LC3C, MAP1LC3A, MAP1LC3B, 117885136 [GABARAP], 117879785 [MAP1LC], 117888834 [MAP1LC]) by phosphorylation.
- ITPR1 inhibits BECN1.
- TP53INP2 activates VMP1 and GABARAPL2 group.
- STX17 activates ATG14.
- SUPT20H activates ATG9A.
- SH3GLB1 activates UVRAG and ATG9A.
- UVRAG indirectly inhibits ATG14.
- UVRAG activates RUBCN and BECN1.
- RUBCN indirectly inhibits PIK3C3.
- ERN2/ERN1 indirectly activates MAPK10/MAPK8/MAPK9.
- EIF2AK3 phosphorylates EIF2S1.
- EIF2AK4 phosphorylates EIF2S1.
- DAPK3 group (DAPK3, DAPK1, DAPK2, 117869496 [DAPK]) activates BECN1 by phosphorylation.
- BAD inhibits the complex of BCL2 + BCL2L1.
- HMGB1 activates BECN1.
- PIK3R4 activates PIK3C3.
- MTMR4/MTMR3 inhibits 1-Phosphatidyl-1D-myo-inositol 3-phosphate by dephosphorylation.
- 1-Phosphatidyl-1D-myo-inositol 3-phosphate activates WIPI2/WIPI1/WDR45B and ZFYVE1.
- MTMR14 inhibits 1-Phosphatidyl-1D-myo-inositol 3-phosphate by dephosphorylation.
- ATG7 activates ATG12 and GABARAPL2 group.
- ATG12 binds ATG5.
- ATG10 activates ATG12.
- ATG16L1/ATG16L2 binds the complex of ATG5 + ATG12.
- RAB33B activates ATG16L1/ATG16L2.
- The complex of ATG12 + ATG5 + ATG16L1/ATG16L2 activates ATG3.
- The complex of ATG12 + ATG5 + ATG16L1/ATG16L2 indirectly activates GABARAPL2 group.
- ATG3 activates GABARAPL2 group.
- PRKCQ indirectly activates GABARAPL2 group.
- ATG4C group (ATG4C, ATG4A, ATG4B, ATG4D) activates GABARAPL2 group.
- CFLAR inhibits ATG3.
- Phosphatidylethanolamine binds GABARAPL2 group.
- GABARAPL2 group binds SQSTM1 group (SQSTM1, NBR1, OPTN, CALCOCO2, TAX1BP1, WDFY3).
- SQSTM1 group binds UBA52/UBC/RPS27A.
- STX17 binds SNAP29.
- SNAP29 binds VAMP8.
- YKT6 binds SNAP29.
- SNAP29 binds STX7.
- GABARAPL2 group binds EPG5, PLEKHM1, VPS16 group (VPS16, VPS18, VPS33A, VPS39, VPS41), BIRC6 and GORASP1/GORASP2.
- EPG5 binds RAB7A/RAB7B.
- GORASP1/GORASP2 binds LAMP1/LAMP2.
- VPS16 group binds RAB7A/RAB7B.
- PLEKHM1 binds RAB7A/RAB7B.

Genes:
- PIK3C3 (117878889): phosphatidylinositol 3-kinase catalytic subunit type 3 isoform X1 [K00914; EC 2.7.1.137]
- PIK3CD (117867910): phosphatidylinositol 4,5-bisphosphate 3-kinase catalytic subunit delta isoform isoform X1 [K00922; EC 2.7.1.153]
- PIK3CA (117882413): phosphatidylinositol 4,5-bisphosphate 3-kinase catalytic subunit alpha isoform [K00922; EC 2.7.1.153]
- PIK3CB (117882483): phosphatidylinositol 4,5-bisphosphate 3-kinase catalytic subunit beta isoform isoform X1 [K00922; EC 2.7.1.153]
- PTEN (117880573): phosphatidylinositol 3,4,5-trisphosphate 3-phosphatase and dual-specificity protein phosphatase PTEN [K01110; EC 3.1.3.16, 3.1.3.48, 3.1.3.67]
- CTSB (117875405): cathepsin B [K01363; EC 3.4.22.1]
- 117868829: cathepsin L1-like [K01365; EC 3.4.22.15]
- CTSL (117879296): cathepsin L1 isoform X1 [K01365; EC 3.4.22.15]
- CTSD (117877316): cathepsin D [K01379; EC 3.4.23.5]
- BAD (117881047): Bcl-2-antagonist of cell death [K02158]
- BCL2 (117873081): apoptosis regulator Bcl-2 isoform X1 [K02161]
- PIK3R2 (117868848): phosphatidylinositol 3-kinase regulatory subunit beta isoform X1 [K02649]
- PIK3R1 (117879552): phosphatidylinositol 3-kinase regulatory subunit alpha isoform X1 [K02649]
- 117881251: phosphatidylinositol 3-kinase regulatory subunit gamma isoform X1 [K02649]
- HRAS (117877347): GTPase HRas [K02833]
- UBA52 (117868944): ubiquitin-large subunit ribosomal protein L40e [K02927]
- UBC (117888043): ubiquitin-large subunit ribosomal protein L40e [K02927]
- RPS27A (117874328): ubiquitin-small subunit ribosomal protein S27Ae [K02977]
- TRAF6 (117877000): TNF receptor-associated factor 6 isoform X1 [K03175; EC 2.3.2.27]
- EIF2S1 (117876885): translation initiation factor 2 subunit 1 [K03237]
- PRKACB (117881601): cAMP-dependent protein kinase catalytic subunit beta isoform X1 [K04345; EC 2.7.11.11]
- 117888473: cAMP-dependent protein kinase catalytic subunit alpha-like isoform X1 [K04345; EC 2.7.11.11]
- 117888475: cAMP-dependent protein kinase catalytic subunit alpha-like [K04345; EC 2.7.11.11]
- 117888815: cAMP-dependent protein kinase catalytic subunit alpha [K04345; EC 2.7.11.11]
- 117889034: cAMP-dependent protein kinase catalytic subunit alpha-like [K04345; EC 2.7.11.11]
- RAF1 (117879804): RAF proto-oncogene serine/threonine-protein kinase isoform X1 [K04366; EC 2.7.11.1]
- MAP2K1 (117883780): dual specificity mitogen-activated protein kinase kinase 1 isoform X1 [K04368; EC 2.7.12.2]
- MAP2K2 (117868754): dual specificity mitogen-activated protein kinase kinase 2 [K04369; EC 2.7.12.2]
- MAPK1 (117887996): mitogen-activated protein kinase 1 [K04371; EC 2.7.11.24]
- PPP2CB (117878072): serine/threonine-protein phosphatase 2A catalytic subunit beta isoform [K04382; EC 3.1.3.16]
- MAP3K7 (117875099): mitogen-activated protein kinase kinase kinase 7 isoform X1 [K04427; EC 2.7.11.25]
- MAPK10 (117877876): mitogen-activated protein kinase 10 isoform X1 [K04440; EC 2.7.11.24]
- MAPK8 (117879770): mitogen-activated protein kinase 8 isoform X1 [K04440; EC 2.7.11.24]
- MAPK9 (117882136): mitogen-activated protein kinase 9 isoform X1 [K04440; EC 2.7.11.24]
- AKT3 (117874665): RAC-gamma serine/threonine-protein kinase isoform X1 [K04456; EC 2.7.11.1]
- AKT1 (117876213): RAC-alpha serine/threonine-protein kinase [K04456; EC 2.7.11.1]
- AKT2 (117888624): RAC-beta serine/threonine-protein kinase [K04456; EC 2.7.11.1]
- INS (117876752): insulin [K04526]
- BCL2L1 (117885877): bcl-2-like protein 1 [K04570]
- RPS6KB1 (117867436): ribosomal protein S6 kinase beta-1 isoform X1 [K04688; EC 2.7.11.1]
- RPS6KB2 (117876021): ribosomal protein S6 kinase beta-2 [K04688; EC 2.7.11.1]
- CFLAR (117884731): LOW QUALITY PROTEIN: CASP8 and FADD-like apoptosis regulator [K04724]
- ITPR1 (117881069): inositol 1,4,5-trisphosphate receptor type 1 isoform X1 [K04958]
- IGF1R (117884524): insulin-like growth factor 1 receptor [K05087; EC 2.7.10.1]
- TBK1 (117877447): serine/threonine-protein kinase TBK1 isoform X1 [K05410; EC 2.7.11.10]
- PRKCD (117880659): protein kinase C delta type isoform X1 [K06068; EC 2.7.11.13]
- PDPK1 (117883619): 3-phosphoinositide-dependent protein kinase 1 isoform X1 [K06276; EC 2.7.11.1]
- LAMP1 (117870778): lysosome-associated membrane glycoprotein 1 [K06528]
- LAMP2 (117882350): lysosome-associated membrane glycoprotein 2 isoform X1 [K06528]
- IRS2 (117870803): insulin receptor substrate 2 [K07187]
- IRS4 (117882623): insulin receptor substrate 2 [K07187]
- PRKAA1 (117878857): 5'-AMP-activated protein kinase catalytic subunit alpha-1 isoform X1 [K07198; EC 2.7.11.31]
- PRKAA2 (117881783): 5'-AMP-activated protein kinase catalytic subunit alpha-2 [K07198; EC 2.7.11.31]
- MTOR (117867798): serine/threonine-protein kinase mTOR isoform X1 [K07203; EC 2.7.11.1]
- RPTOR (117887235): regulatory-associated protein of mTOR isoform X1 [K07204]
- TSC1 (117867206): hamartin isoform X1 [K07206]
- TSC2 (117883582): tuberin isoform X1 [K07207]
- RHEB (117872015): GTP-binding protein Rheb isoform X1 [K07208]
- STK11 (117868836): serine/threonine-protein kinase STK11 [K07298; EC 2.7.11.1]
- CAMKK2 (117887972): calcium/calmodulin-dependent protein kinase kinase 2 isoform X1 [K07359; EC 2.7.11.17]
- KRAS (117883516): GTPase KRas isoform X1 [K07827]
- NRAS (117875723): GTPase NRas [K07828]
- RRAS2 (117877223): ras-related protein R-Ras2 [K07830]
- MRAS (117884867): ras-related protein M-Ras isoform X1 [K07831]
- RAB1A (117874275): ras-related protein Rab-1A [K07874]
- 117889165: ras-related protein Rab-1A-like [K07874]
- RAB7A (117880454): ras-related protein Rab-7a [K07897; EC 3.6.5.2]
- RAB7B (117875774): ras-related protein Rab-7b isoform X1 [K07898]
- RAB8A (117868972): ras-related protein Rab-8A [K07901]
- RAB33B (117877971): ras-related protein Rab-33B [K07920]
- 117868276: ras-related protein Rab-39B-like [K07925]
- RAB39B (117882689): ras-related protein Rab-39B [K07925]
- MLST8 (117883816): target of rapamycin complex subunit LST8 [K08266]
- HIF1A (117875992): hypoxia-inducible factor 1 alpha [K08268]
- ULK2 (117867736): serine/threonine-protein kinase ULK2 isoform X1 [K08269; EC 2.7.11.1]
- DDIT4 (117880751): DNA damage-inducible transcript 4 protein [K08270]
- ATG13 (117876935): autophagy-related protein 13 isoform X1 [K08331]
- PIK3R4 (117872449): phosphoinositide 3-kinase regulatory subunit 4 [K08333; EC 2.7.11.1]
- BECN1 (117869378): beclin-1 [K08334]
- ATG12 (117879534): ubiquitin-like protein ATG12 [K08336]
- ATG7 (117880185): ubiquitin-like modifier-activating enzyme ATG7 isoform X1 [K08337]
- ATG5 (117875064): autophagy protein 5 isoform X1 [K08339]
- 117885136: gamma-aminobutyric acid receptor-associated protein-like 1 [K08341]
- GABARAPL2 (117886418): gamma-aminobutyric acid receptor-associated protein-like 2 [K08341]
- ATG4C (117881340): cysteine protease ATG4C isoform X1 [K08342; EC 3.4.22.-]
- ATG4A (117882403): cysteine protease ATG4A [K08342; EC 3.4.22.-]
- ATG4B (117882533): cysteine protease ATG4B isoform X1 [K08342; EC 3.4.22.-]
- ATG4D (117889131): cysteine protease ATG4D [K08342; EC 3.4.22.-]
- ATG3 (117887196): ubiquitin-like-conjugating enzyme ATG3 [K08343]
- STX7 (117874928): syntaxin-7 [K08488]
- STX17 (117872692): syntaxin-17 [K08491]
- SNAP29 (117888038): synaptosomal-associated protein 29 [K08509]
- VAMP8 (117872829): vesicle-associated membrane protein 8 [K08512]
- YKT6 (117872863): synaptobrevin homolog YKT6 [K08516]
- DAPK3 (117868874): death-associated protein kinase 3 [K08803; EC 2.7.11.1]
- 117869496: death-associated protein kinase 2-like isoform X1 [K08803; EC 2.7.11.1]
- DAPK1 (117879112): death-associated protein kinase 1 [K08803; EC 2.7.11.1]
- DAPK2 (117883637): death-associated protein kinase 2 isoform X1 [K08803; EC 2.7.11.1]
- ERN2 (117884015): serine/threonine-protein kinase/endoribonuclease IRE2 isoform X1 [K08852; EC 2.7.11.1, 3.1.26.-]
- ERN1 (117887332): serine/threonine-protein kinase/endoribonuclease IRE1 [K08852; EC 2.7.11.1, 3.1.26.-]
- EIF2AK3 (117877922): eukaryotic translation initiation factor 2-alpha kinase 3 [K08860; EC 2.7.11.1]
- MAP1LC3C (117875592): microtubule-associated proteins 1A/1B light chain 3C [K10435]
- 117879785: microtubule-associated proteins 1A/1B light chain 3C-like [K10435]
- MAP1LC3A (117885771): microtubule-associated proteins 1A/1B light chain 3A [K10435]
- MAP1LC3B (117886790): microtubule-associated proteins 1A/1B light chain 3B [K10435]
- 117888834: microtubule-associated proteins 1A/1B light chain 3C-like [K10435]
- BIRC6 (117874612): LOW QUALITY PROTEIN: baculoviral IAP repeat-containing protein 6 [K10586; EC 2.3.2.23]
- HMGB1 (117871069): high mobility group protein B1 [K10802]
- SH3GLB1 (117881544): endophilin-B1 isoform X1 [K11248]
- TANK (117884848): TRAF family member-associated NF-kappa-B activator [K12650]
- SQSTM1 (117881390): sequestosome-1 isoform X1 [K14381]
- BNIP3 (117880083): BCL2/adenovirus E1B 19 kDa protein-interacting protein 3 [K15464]
- IRS1 (117882685): insulin receptor substrate 1 [K16172]
- 117882525: ras-related GTP-binding protein A isoform X1 [K16185]
- RRAGC (117868152): ras-related GTP-binding protein C [K16186]
- RRAGD (117875108): ras-related GTP-binding protein D isoform X1 [K16186]
- EIF2AK4 (117876706): eIF-2-alpha kinase GCN2 isoform X1 [K16196; EC 2.7.11.1]
- RB1CC1 (117873483): RB1-inducible coiled-coil protein 1 isoform X1 [K17589]
- ZFYVE1 (117876822): zinc finger FYVE domain-containing protein 1 [K17603]
- IGBP1 (117882794): immunoglobulin-binding protein 1 isoform X1 [K17606]
- ATG10 (117878880): ubiquitin-like-conjugating enzyme ATG10 isoform X1 [K17888]
- ATG14 (117876468): beclin 1-associated autophagy-related key regulator [K17889]
- ATG16L1 (117882769): autophagy-related protein 16-1 isoform X1 [K17890]
- ATG2B (117876163): autophagy-related protein 2 homolog B isoform X1 [K17906]
- ATG2A (117880202): autophagy-related protein 2 homolog A isoform X1 [K17906]
- ATG9A (117884905): autophagy-related protein 9A [K17907]
- WIPI2 (117883543): WD repeat domain phosphoinositide-interacting protein 2 [K17908]
- WIPI1 (117887663): WD repeat domain phosphoinositide-interacting protein 1 [K17908]
- AMBRA1 (117876939): activating molecule in BECN1-regulated autophagy protein 1 isoform X1 [K17985]
- NBR1 (117869152): next to BRCA1 gene 1 protein isoform X1 [K17987]
- PRKCQ (117874380): protein kinase C theta type isoform X1 [K18052; EC 2.7.11.13]
- MTMR4 (117867378): myotubularin-related protein 4 [K18082; EC 3.1.3.48, 3.1.3.64, 3.1.3.95]
- MTMR3 (117887981): myotubularin-related protein 3 isoform X1 [K18082; EC 3.1.3.48, 3.1.3.64, 3.1.3.95]
- MTMR14 (117880121): myotubularin-related protein 14 isoform X1 [K18086; EC 3.1.3.64, 3.1.3.95]
- RUBCN (117882713): run domain Beclin-1-interacting and cysteine-rich domain-containing protein isoform X1 [K19330]
- ATG101 (117888906): autophagy-related protein 101 [K19730]
- OPTN (117874655): optineurin isoform X1 [K19946]
- VPS16 (117878252): vacuolar protein sorting-associated protein 16 homolog [K20180]
- VPS18 (117876750): vacuolar protein sorting-associated protein 18 homolog [K20181]
- VPS33A (117888148): vacuolar protein sorting-associated protein 33A [K20182]
- VPS39 (117876779): vam6/Vps39-like protein isoform X1 [K20183]
- VPS41 (117872595): vacuolar protein sorting-associated protein 41 homolog [K20184]
- DEPTOR (117873777): DEP domain-containing mTOR-interacting protein isoform X1 [K20402]
- 117873919: DEP domain-containing mTOR-interacting protein isoform X1 [K20402]
- 117885347: DEP domain-containing mTOR-interacting protein-like isoform X1 [K20402]
- ATG16L2 (117871392): autophagy-related protein 16-2 [K20868]
- SUPT20H (117871026): transcription factor SPT20 homolog [K21245]
- NRBF2 (117880621): nuclear receptor-binding factor 2 [K21246]
- TP53INP2 (117885694): tumor protein p53-inducible nuclear protein 2 [K21247]
- VMP1 (117867344): vacuole membrane protein 1 [K21248]
- UVRAG (117871306): UV radiation resistance-associated gene protein isoform X1 [K21249]
- TAX1BP1 (117872344): tax1-binding protein 1 [K21347]
- CALCOCO2 (117869199): calcium-binding and coiled-coil domain-containing protein 2 isoform X1 [K21348]
- ULK1 (117887991): serine/threonine-protein kinase ULK1 isoform X1 [K21357; EC 2.7.11.1]
- WDFY3 (117878413): WD repeat and FYVE domain-containing protein 3 isoform X1 [K22262]
- WDR45B (117887526): WD repeat domain phosphoinositide-interacting protein 3 isoform X1 [K22991]
- PLEKHM1 (117869202): pleckstrin homology domain-containing family M member 1 isoform X1 [K23282]
- C9orf72 (117878990): guanine nucleotide exchange C9orf72 homolog isoform X1 [K23609]
- WDR41 (117878831): WD repeat-containing protein 41 [K23610]
- SMCR8 (117883683): guanine nucleotide exchange protein SMCR8 isoform X1 [K23611]
- EPG5 (117878837): ectopic P granules protein 5 homolog isoform X1 [K23883]
- GORASP1 (117872001): Golgi reassembly-stacking protein [K26797]
- GORASP2 (117884924): Golgi reassembly-stacking protein [K26797]

The pathway described above: Autophagy - animal - Trachemys scripta elegans (red-eared slider)
KEGG pathway tst04140
Class: Cellular Processes > Transport and catabolism

Autophagy (or macroautophagy) is a cellular catabolic pathway involving in protein degradation, organelle turnover, and non-selective breakdown of cytoplasmic components, which is evolutionarily conserved among eukaryotes and exquisitely regulated. This progress initiates with production of the autophagosome, a double-membrane intracellular structure of reticular origin that engulfs cytoplasmic contents and ultimately fuses with lysosomes for cargo degradation. Autophagy is regulated in response to extra- or intracellular stress and signals such as starvation, growth factor deprivation and ER stress. Constitutive level of autophagy plays an important role in cellular homeostasis and maintains quality control of essential cellular components.
